Peroxisome - Chryseobacterium daecheongense
KEGG pathway cdae04146
Organism: Chryseobacterium daecheongense (Prokaryotes > Bacteria > Bacteroidota > Chryseobacterium)
The steps and any description are KEGG's general ones. This genome's genes are matched to them by orthology.
Class: Cellular Processes > Transport and catabolism

Genes
- MUU74_10565: long-chain fatty acid--CoA ligase [K01897; EC 6.2.1.3]
- MUU74_16530: long-chain fatty acid--CoA ligase [K01897; EC 6.2.1.3]
- MUU74_12970: hypothetical protein [K00869; EC 2.7.1.36]
- MUU74_11730: NADP-dependent isocitrate dehydrogenase [K00031; EC 1.1.1.42]
- MUU74_04735: hydroxymethylglutaryl-CoA lyase [K01640; EC 4.1.3.4]
- MUU74_06390: catalase [K03781; EC 1.11.1.6]
- MUU74_13695: catalase [K03781; EC 1.11.1.6]
- MUU74_05040: superoxide dismutase family protein [K04565; EC 1.15.1.1]
- MUU74_03400: superoxide dismutase [K04564; EC 1.15.1.1]
- MUU74_03875: superoxide dismutase [K04564; EC 1.15.1.1]
